RNA processing > organelle machinery > RNA homeostasis > plastidial mRNA stabilisation > stability factor (PPR10)
Zea mays, MapMan bin assignment (MapMan store resource 537)

Identifier: 16.6.3.3.7
Parent bin: RNA processing > organelle machinery > RNA homeostasis > plastidial mRNA stabilisation

Genes assigned to this bin (2):
- LOC103633383 (pentatricopeptide repeat-containing protein)
- PPR10 (Pentatricopeptide repeat-containing protein 10, chloroplastic)
